Organism: Solanum tuberosum
Source: MapMan bin assignment (Mercator4 v7, UniTato)

Genes assigned to this bin (1):
- Soltu.DM.03G013890

MapMan bin: RNA biosynthesis > RNA polymerase II-dependent transcription > transcription co-activation > MEDIATOR complex > middle module > component *(MED31)
Identifier: 14.3.4.5.2.6
Parent bin: RNA biosynthesis > RNA polymerase II-dependent transcription > transcription co-activation > MEDIATOR complex > middle module
